AMP biosynthesis via de novo pathway in Bacteroides stercoris

Class: Purine metabolism. Proteins placed by automatic annotation (unreviewed entries).

Sub-pathway: AMP from IMP
Step 1 of 2: adenylosuccinate synthase (EC 6.3.4.4). Genes: purA (AA415_01571, A0A120A2G0)
  IMP + L-aspartate + GTP = N(6)-(1,2-dicarboxyethyl)-AMP + GDP + phosphate + 2 H(+) [RHEA:15753]
Step 2 of 2: adenylosuccinate lyase (EC 4.3.2.2). Genes: purB (AA415_01832, A0A108T7P5)
  N(6)-(1,2-dicarboxyethyl)-AMP = fumarate + AMP [RHEA:16853]
  (2S)-2-[5-amino-1-(5-phospho-beta-D-ribosyl)imidazole-4-carboxamido]succinate = 5-amino-1-(5-phospho-beta-D-ribosyl)imidazole-4-carboxamide + fumarate [RHEA:23920]
